# Fatty acid degradation - Chlorobium chlorochromatii
KEGG pathway cch00071
Organism: Chlorobium chlorochromatii (Prokaryotes > Bacteria > Chlorobiota > Chlorobium)
Projected from a reference pathway through KEGG orthologs, so not all of it need apply to this organism.
Class: Metabolism > Lipid metabolism

Reactions
* Hexadecanoic acid <=> Palmitoyl-CoA. ATP + Hexadecanoic acid + CoA <=> AMP + Palmitoyl-CoA + Diphosphate (R01280, EC 6.2.1.3). Catalysed by long-chain-fatty-acid---CoA ligase: Cag_1135.
* Aldehyde <=> Fatty acid. Aldehyde + NAD+ + H2O <=> Fatty acid + NADH + H+ (R00631, EC 1.2.1.3). Catalysed by aldehyde dehydrogenase (NAD+): Cag_1754.

Modules complete in this genome
* beta-Oxidation, acyl-CoA synthesis (M00086)
